Trehalose biosynthesis in Cellulomonas flavigena DSM 20109

Class: Glycan biosynthesis. Proteins placed by automatic annotation (unreviewed entries).

Member: trehalose-phosphatase (EC 3.1.3.12). Genes: Cfla_0675 (D5UJ64)
  alpha,alpha-trehalose 6-phosphate + H2O = alpha,alpha-trehalose + phosphate [RHEA:23420]
Other members. Genes: Cfla_1741 (D5UEH8)
